Organism: Leersia perrieri. Proteins placed by automatic annotation (unreviewed entries).

Sub-pathway: pyridoxal 5'-phosphate from pyridoxamine 5'-phosphate
Step 1 of 1: NAD(P)H-hydrate epimerase (EC 5.1.99.6). Genes: LPERR10G05660 (A0A0D9XJ55)
  (6R)-NADPHX = (6S)-NADPHX [RHEA:32227]
  (6R)-NADHX = (6S)-NADHX [RHEA:32215]

Not placed at a step:
Other members. Genes: LPERR03G01170 (A0A0D9VNN0)

Pathway: pyridoxal 5'-phosphate salvage (cofactor metabolism) in Leersia perrieri.
